A KEGG organism pathway
Organism: Halosimplex pelagicum (Prokaryotes > Archaea > Methanobacteriota > Halosimplex)
Genes are placed on KEGG's reference pathway by orthology. The organism may not use every step.

Genes:
  uvrA (HZS54_25315): excinuclease ABC subunit UvrA [K03701]
  uvrB (HZS54_08025): excinuclease ABC subunit UvrB [K03702]
  HZS54_24525: excinuclease ABC subunit [K03703]

This pathway is Nucleotide excision repair - Halosimplex pelagicum.
KEGG pathway hpel03420
Class: Genetic Information Processing > Replication and repair

Nucleotide excision repair (NER) is a mechanism to recognize and repair bulky DNA damage caused by compounds, environmental carcinogens, and exposure to UV-light. In humans hereditary defects in the NER pathway are linked to at least three diseases: xeroderma pigmentosum (XP), Cockayne syndrome (CS), and trichothiodystrophy (TTD). The repair of damaged DNA involves at least 30 polypeptides within two different sub-pathways of NER known as transcription-coupled repair (TCR-NER) and global genome repair (GGR-NER). TCR refers to the expedited repair of lesions located in the actively transcribed strand of genes by RNA polymerase II (RNAP II). In GGR-NER the first step of damage recognition involves XPC-hHR23B complex together with XPE complex (in prokaryotes, uvrAB complex). The following steps of GGR-NER and TCR-NER are similar.

Related pathways:
  RNA polymerase
